Arginine biosynthesis - Aliinostoc sp. HNIBRCY26
KEGG pathway alih00220
Organism: Aliinostoc sp. HNIBRCY26 (Prokaryotes > Bacteria > Cyanobacteriota > Aliinostoc)
Projected from a reference pathway through KEGG orthologs, so not all of it need apply to this organism.
Only part of this genome's gene assignments is listed here.
Class: Metabolism > Amino acid metabolism

## Ornithine-ammonia cycle (module M00978, complete in this genome)
1) Ammonia => L-Glutamine. ATP + L-Glutamate + Ammonia <=> ADP + Orthophosphate + L-Glutamine (R00253, EC 6.3.1.2). Catalysed by glutamine synthetase: glnA (ACQFX9_10405).
2) L-Glutamine => Carbamoyl phosphate. 2 ATP + L-Glutamine + HCO3- + H2O <=> 2 ADP + Orthophosphate + L-Glutamate + Carbamoyl phosphate (R00575, EC 6.3.5.5). Catalysed by carbamoyl-phosphate synthase large subunit: carB (ACQFX9_01915); carbamoyl-phosphate synthase small subunit: carA (ACQFX9_04380).
3) Carbamoyl phosphate => L-Citrulline. Carbamoyl phosphate + L-Ornithine <=> Orthophosphate + L-Citrulline (R01398, EC 2.1.3.3). Catalysed by ornithine carbamoyltransferase: argF (ACQFX9_24065).
4) L-Citrulline => N-(L-Arginino)succinate. Reaction R01954.
5) N-(L-Arginino)succinate => L-Arginine. N-(L-Arginino)succinate <=> Fumarate + L-Arginine (R01086, EC 4.3.2.1). Catalysed by argininosuccinate lyase: argH (ACQFX9_03870).
6) L-Arginine => CO2 + Ammonia. Reaction R13308.

## Further reactions
* N-Acetyl-L-glutamate => N-Acetyl-L-glutamate 5-phosphate. ATP + N-Acetyl-L-glutamate <=> ADP + N-Acetyl-L-glutamate 5-phosphate (R02649, EC 2.7.2.8). Catalysed by acetylglutamate kinase: argB (ACQFX9_08410).
* N-Acetyl-L-glutamate 5-phosphate => N-Acetyl-L-glutamate 5-semialdehyde. N-Acetyl-L-glutamate 5-semialdehyde + Orthophosphate + NADP+ <=> N-Acetyl-L-glutamate 5-phosphate + NADPH + H+ (R03443, EC 1.2.1.38). Catalysed by N-acetyl-gamma-glutamyl-phosphate reductase: argC (ACQFX9_03000), argC (ACQFX9_29040).
* L-Glutamine => Ammonia. L-Glutamine + H2O <=> L-Glutamate + Ammonia (R00256, EC 3.5.1.2, 6.3.5.5). Catalysed by carbamoyl-phosphate synthase large subunit: carB; carbamoyl-phosphate synthase small subunit: carA; phosphoribosylformylglycinamidine synthase subunit PurQ / glutaminase: purQ (ACQFX9_13900).
* Urea => Ammonia + HCO3-. Urea + 2 H2O <=> HCO3- + 2 Ammonia (R13420, EC 3.5.1.5). Catalysed by urease subunit alpha: ureC (ACQFX9_08730); urease subunit gamma: ureA (ACQFX9_08750).

## Modules complete in this genome
* Ornithine-ammonia cycle (M00978)
